RNA processing > pre-mRNA splicing > U12-type-intron-specific minor spliceosome
Coffea canephora, MapMan bin assignment (PLAZA 5.0)

Identifier: 16.2.4
Parent bin: RNA processing > pre-mRNA splicing
Child terms with annotated genes: RNA processing > pre-mRNA splicing > U12-type-intron-specific minor spliceosome > U11 small nuclear ribonucleoprotein particle (snRNP) (3); RNA processing > pre-mRNA splicing > U12-type-intron-specific minor spliceosome > U11/U12 small nuclear ribonucleoprotein particle (snRNP) (4); RNA processing > pre-mRNA splicing > U12-type-intron-specific minor spliceosome > splicing factor (RBM48) (1)

RNA processing > pre-mRNA splicing > U12-type-intron-specific minor spliceosome > U11 small nuclear ribonucleoprotein particle (snRNP) (3):
- Cc03_g15010
- Cc06_g17440
- Cc09_g03150

RNA processing > pre-mRNA splicing > U12-type-intron-specific minor spliceosome > U11/U12 small nuclear ribonucleoprotein particle (snRNP) (4):
Cc02_g10870 Cc02_g35540 Cc10_g01020 Cc10_g14020

RNA processing > pre-mRNA splicing > U12-type-intron-specific minor spliceosome > splicing factor (RBM48) (1):
- Cc08_g15830
